A KEGG organism pathway
Organism: Candidatus Walczuchella monophlebidarum (Prokaryotes > Bacteria > Bacteroidota > Walczuchella)
Derived from the reference map by orthology, which does not show that the pathway is active here.
Only part of this genome's gene assignments is listed here.

Genes
  ccoP (FNIIJ_017): cytochrome c oxidase cbb3-type subunit III [K00406]
  atpF (FNIIJ_230): F-type H+-transporting ATPase subunit b [K02109]
  ndh (FNIIJ_095): NADH:quinone reductase (non-electrogenic) [K03885; EC 1.6.5.9]
  ccoNO (FNIIJ_016): cytochrome c oxidase cbb3-type subunit I/II [K15862; EC 7.1.1.9]

Name of this pathway: Oxidative phosphorylation - Candidatus Walczuchella monophlebidarum
KEGG pathway elv00190
Class: Metabolism > Energy metabolism
